Glycerophospholipid metabolism in Gammaproteobacteria bacterium LSUCC0057

Class: Membrane lipid metabolism. Proteins placed by automatic annotation (unreviewed entries).

Member: glycerol-3-phosphate dehydrogenase [NAD(P)(+)] (EC 1.1.1.94); glycerol-3-phosphate dehydrogenase (NAD(+)) (EC 1.1.1.8). Genes: gpsA (E3W66_02925, A0A4Y8UJD0)
  sn-glycerol 3-phosphate + NAD(+) = dihydroxyacetone phosphate + NADH + H(+) [RHEA:11092]
  sn-glycerol 3-phosphate + NADP(+) = dihydroxyacetone phosphate + NADPH + H(+) [RHEA:11096]
